Organism: Eubacterium aggregans. Proteins placed by automatic annotation (unreviewed entries).

Member: deoxyribokinase (EC 2.7.1.229). Genes: deoK (SAMN04515656_12515, A0A1H4DK26)
  2-deoxy-D-ribose + ATP = 2-deoxy-D-ribose 5-phosphate + ADP + H(+) [RHEA:30871]

Pathway: D-ribose degradation (carbohydrate metabolism) in Eubacterium aggregans.
